A KEGG organism pathway
Organism: Staphylococcus hyicus (Prokaryotes > Bacteria > Bacilli > Staphylococcus)
Projected from a reference pathway through KEGG orthologs, so not all of it need apply to this organism.
Only part of this genome's gene assignments is listed here.

Reaction sequence 1
1) Tetrahydrofolate <=> 5,10-Methylenetetrahydrofolate. 5,10-Methylenetetrahydrofolate + Glycine + H2O <=> Tetrahydrofolate + L-Serine (R00945, EC 2.1.2.1). Catalysed by glycine hydroxymethyltransferase: glyA (SHYC_03715).
2) 5,10-Methylenetetrahydrofolate <=> 5,10-Methenyltetrahydrofolate. 5,10-Methylenetetrahydrofolate + NADP+ <=> 5,10-Methenyltetrahydrofolate + NADPH (R01220, EC 1.5.1.5). Catalysed by methylenetetrahydrofolate dehydrogenase (NADP+) / methenyltetrahydrofolate cyclohydrolase: folD (SHYC_09000).
3) 5,10-Methenyltetrahydrofolate <=> 10-Formyltetrahydrofolate. 5,10-Methenyltetrahydrofolate + H2O <=> 10-Formyltetrahydrofolate + H+ (R01655, EC 3.5.4.9). Catalysed by methylenetetrahydrofolate dehydrogenase (NADP+) / methenyltetrahydrofolate cyclohydrolase: folD.
4) 10-Formyltetrahydrofolate <=> Tetrahydrofolate. Tetrahydrofolate + Formate + ATP <=> ADP + Orthophosphate + 10-Formyltetrahydrofolate (R00943, EC 6.3.4.3). Catalysed by formate--tetrahydrofolate ligase: fhs (SHYC_05975).

Reaction sequence 2
1) Choline => Betaine aldehyde. Choline + Acceptor <=> Betaine aldehyde + Reduced acceptor (R01025, EC 1.1.99.1). Catalysed by choline dehydrogenase: betA (SHYC_01670).
2) Betaine aldehyde => Betaine. Betaine aldehyde + NAD+ + H2O <=> Betaine + NADH + 2 H+ (R02565, EC 1.2.1.8). Catalysed by betaine-aldehyde dehydrogenase: betB (SHYC_01665). Alternatively: Betaine aldehyde + NADP+ + H2O <=> Betaine + NADPH + 2 H+ (R02566, EC 1.2.1.8). Catalysed by betaine-aldehyde dehydrogenase: betB.

Further reactions
- L-Cystathionine => L-Cysteine. L-Cystathionine + H2O <=> L-Cysteine + Ammonia + 2-Oxobutanoate (R01001, EC 4.4.1.1). Catalysed by cystathionine gamma-lyase / homocysteine desulfhydrase: mccB (SHYC_11450).
- L-Methionine => S-Adenosyl-L-methionine. Orthophosphate + Diphosphate + S-Adenosyl-L-methionine <=> ATP + L-Methionine + H2O (R00177, EC 2.5.1.6). Catalysed by S-adenosylmethionine synthetase: metK (SHYC_05715).
- Tetrahydrofolate <=> 5,10-Methylenetetrahydrofolate. [Protein]-S8-aminomethyldihydrolipoyllysine + Tetrahydrofolate <=> Dihydrolipoylprotein + 5,10-Methylenetetrahydrofolate + Ammonia (R04125, EC 2.1.2.10). Catalysed by glycine cleavage system T protein (aminomethyltransferase): gcvT (SHYC_06895).
- 5,10-Methylenetetrahydrofolate <=> Dihydrofolate. dUMP + 5,10-Methylenetetrahydrofolate <=> Dihydrofolate + dTMP (R02101, EC 2.1.1.45). Catalysed by thymidylate synthase: thyA (SHYC_07350).
- Dihydrofolate <=> Tetrahydrofolate. Tetrahydrofolate + NAD+ <=> Dihydrofolate + NADH + H+ (R00936, EC 1.5.1.3). Catalysed by dihydrofolate reductase: folA (SHYC_07355).
- Dihydrofolate <=> Tetrahydrofolate. Tetrahydrofolate + NADP+ <=> Dihydrofolate + NADPH + H+ (R00939, EC 1.5.1.3). Catalysed by dihydrofolate reductase: folA.
- 5,10-Methenyltetrahydrofolate => Folinic acid. Folinic acid <=> 5,10-Methenyltetrahydrofolate + H2O (R02300, EC 2.1.2.10). Catalysed by glycine cleavage system T protein (aminomethyltransferase): gcvT.
- 5,10-Methenyltetrahydrofolate => Tetrahydrofolate. 5'-Phosphoribosylglycinamide + 5,10-Methenyltetrahydrofolate + H2O <=> 5'-Phosphoribosyl-N-formylglycinamide + Tetrahydrofolate (R04326, EC 2.1.2.2). Catalysed by phosphoribosylglycinamide formyltransferase 1: purN (SHYC_08955).
- 10-Formyltetrahydrofolate <=> Tetrahydrofolate. 10-Formyltetrahydrofolate + 5'-Phosphoribosylglycinamide <=> Tetrahydrofolate + 5'-Phosphoribosyl-N-formylglycinamide (R04325, EC 2.1.2.2). Catalysed by phosphoribosylglycinamide formyltransferase 1: purN.
- 10-Formyltetrahydrofolate <=> Tetrahydrofolate. 10-Formyltetrahydrofolate + 1-(5'-Phosphoribosyl)-5-amino-4-imidazolecarboxamide <=> Tetrahydrofolate + 1-(5'-Phosphoribosyl)-5-formamido-4-imidazolecarboxamide (R04560, EC 2.1.2.3). Catalysed by phosphoribosylaminoimidazolecarboxamide formyltransferase / IMP cyclohydrolase: purH (SHYC_08950).
- Folate => Tetrahydrofolate. Tetrahydrofolate + 2 NAD+ <=> Folate + 2 NADH + 2 H+ (R00937, EC 1.5.1.3). Catalysed by dihydrofolate reductase: folA.
- Folate => Tetrahydrofolate. Tetrahydrofolate + 2 NADP+ <=> Folate + 2 NADPH + 2 H+ (R00940, EC 1.5.1.3). Catalysed by dihydrofolate reductase: folA.
- Folate <=> Dihydrofolate. Dihydrofolate + NAD+ <=> Folate + NADH + H+ (R02235, EC 1.5.1.3). Catalysed by dihydrofolate reductase: folA.
- Folate <=> Dihydrofolate. Dihydrofolate + NADP+ <=> Folate + NADPH + H+ (R02236, EC 1.5.1.3). Catalysed by dihydrofolate reductase: folA.

Other genes on the map
- gcvPA (SHYC_06900): glycine dehydrogenase subunit 1 [K00282; EC 1.4.4.2]
- gcvPB (SHYC_06905): glycine dehydrogenase subunit 2 [K00283; EC 1.4.4.2]
- lpd (SHYC_07000): dihydrolipoamide dehydrogenase [K00382; EC 1.8.1.4]
- pdhD (SHYC_08830): dihydrolipoamide dehydrogenase [K00382; EC 1.8.1.4]
- gcvH (SHYC_09735): glycine cleavage system protein H [K02437]

Name of this pathway: One carbon pool by folate - Staphylococcus hyicus
KEGG pathway shu00670
Class: Metabolism > Metabolism of cofactors and vitamins

Modules complete in this genome
- Tetrahydrofolate biosynthesis, GTP => THF (M00126)
- C1-unit interconversion, prokaryotes (M00140)
- Betaine biosynthesis, choline => betaine (M00555)
- Glycine cleavage system (M00621)
